Organism: Temnothorax curvispinosus. Proteins placed by automatic annotation (unreviewed entries).

Sub-pathway: phosphatidylglycerol from CDP-diacylglycerol
Step 1 of 2: CDP-diacylglycerol--glycerol-3-phosphate 1-phosphatidyltransferase (EC 2.7.8.5). Genes: LOC112452427 (A0A6J1PFU6)
  a CDP-1,2-diacyl-sn-glycerol + sn-glycerol 3-phosphate = a 1,2-diacyl-sn-glycero-3-phospho-(1'-sn-glycero-3'-phosphate) + CMP + H(+) [RHEA:12593]

Pathway: phosphatidylglycerol biosynthesis (phospholipid metabolism) in Temnothorax curvispinosus.
